Pathway: Nicotinate and nicotinamide metabolism - Daphnia pulicaria
KEGG pathway dpz00760
Organism: Daphnia pulicaria (Eukaryotes > Animals > other Arthropods > Crustaceans)
Projected from a reference pathway through KEGG orthologs, so not all of it need apply to this organism.
Class: Metabolism > Metabolism of cofactors and vitamins

[NAD biosynthesis, aspartate => quinolinate => NAD (module M00115, partly present)]
1. L-Aspartate => Iminoaspartate. L-Aspartate + NAD+ <=> Iminoaspartate + NADH + H+ (R07410, EC 1.4.1.21). Catalysed by aspartate dehydrogenase: 124352536. Alternatively: L-Aspartate + NADP+ <=> Iminoaspartate + NADPH + H+ (R07407, EC 1.4.1.21). Catalysed by aspartate dehydrogenase: 124352536.
2. Iminoaspartate => Quinolinate. Reaction R04292. No gene is listed for this step.
3. Quinolinate => Nicotinate D-ribonucleotide. Reaction R03348. No gene is listed for this step.
4. Nicotinate D-ribonucleotide <=> Deamino-NAD+. ATP + Nicotinate D-ribonucleotide <=> Diphosphate + Deamino-NAD+ (R03005, EC 2.7.7.1, 2.7.7.18). Catalysed by nicotinamide mononucleotide adenylyltransferase: Nmnat (124326484).
5. Deamino-NAD+ => NAD+. ATP + Deamino-NAD+ + L-Glutamine + H2O <=> AMP + Diphosphate + NAD+ + L-Glutamate (R00257, EC 6.3.5.1). Catalysed by NAD+ synthase (glutamine-hydrolysing): Nadsyn (124342618).

[Further reactions]
Nicotinate D-ribonucleotide <=> Nicotinate. Nicotinate D-ribonucleotide + Diphosphate + ADP + Orthophosphate <=> Nicotinate + 5-Phospho-alpha-D-ribose 1-diphosphate + ATP + H2O + H+ (R01724, EC 6.3.4.21). Catalysed by nicotinate phosphoribosyltransferase: Naprt (124314036).
Nicotinate D-ribonucleotide => Nicotinate D-ribonucleoside. Nicotinate D-ribonucleotide + H2O <=> Nicotinate D-ribonucleoside + Orthophosphate (R03346, EC 3.1.3.5). Catalysed by 5'-nucleotidase: 124340972, 124340984, Nt5b (124336958); 5'-nucleotidase: 124315216, 124315185.
Nicotinate D-ribonucleoside <=> Nicotinate. Nicotinate D-ribonucleoside + Orthophosphate <=> Nicotinate + alpha-D-Ribose 1-phosphate + H+ (R02295, EC 2.4.2.1). Catalysed by purine-nucleoside phosphorylase: 124341209.
Nicotinate D-ribonucleoside => Nicotinate D-ribonucleotide. Nicotinate D-ribonucleotide + ADP <=> Nicotinate D-ribonucleoside + ATP (R03347, EC 2.7.1.173). Catalysed by nicotinamide/nicotinate riboside kinase: 124341883.
Deamino-NAD+ => Nicotinate D-ribonucleotide. Deamino-NAD+ + H2O <=> AMP + Nicotinate D-ribonucleotide (R03004, EC 3.6.1.22, 3.6.1.9). Catalysed by ectonucleotide pyrophosphatase/phosphodiesterase family member 1/3: 124343519, 124343522, 124314011; NAD+ diphosphatase: 124350694.
NAD+ => Nicotinamide. NAD+ + H2O <=> Nicotinamide + ADP-ribose (R00102, EC 3.2.2.6). Catalysed by NAD(+) hydrolase SARM1: Sarm (124310845).
NAD+ => Nicotinamide D-ribonucleotide. NAD+ + H2O <=> AMP + Nicotinamide D-ribonucleotide (R00103, EC 3.6.1.22, 3.6.1.9). Catalysed by ectonucleotide pyrophosphatase/phosphodiesterase family member 1/3: 124343519, 124343522, 124314011; NAD+ diphosphatase: 124350694.
Nicotinamide D-ribonucleotide <=> NAD+. ATP + Nicotinamide D-ribonucleotide <=> Diphosphate + NAD+ (R00137, EC 2.7.7.1, 2.7.7.18). Catalysed by nicotinamide mononucleotide adenylyltransferase: Nmnat.
NAD+ => NADP+. ATP + NAD+ <=> ADP + NADP+ (R00104, EC 2.7.1.23). Catalysed by NAD+ kinase: Nadk2 (124342723), 124311160.
NAD+ => Nicotinamide. NAD+ + Histone N6-acetyl-L-lysine + H2O <=> Nicotinamide + Histone-L-lysine + O-Acetyl-ADP-ribose + H+ (R10633, EC 2.3.1.286). Catalysed by NAD-dependent protein deacetylase sirtuin 1: Sirt1 (124311061); NAD-dependent protein deacetylase sirtuin 2: Sirt2 (124328885); NAD-dependent protein deacetylase/lipoamidase sirtuin 4: Sirt4 (124349893); NAD-dependent protein deacetylase sirtuin 5: 124336398; NAD-dependent protein deacetylase sirtuin 6: Sirt6 (124341135).
NAD+ => Nicotinamide. NAD+ + Protein N6-acetyl-L-lysine + H2O <=> Nicotinamide + Protein lysine + O-Acetyl-ADP-ribose + H+ (R10634, EC 2.3.1.286). Catalysed by NAD-dependent protein deacetylase sirtuin 1: Sirt1; NAD-dependent protein deacetylase sirtuin 2: Sirt2; NAD-dependent protein deacetylase/lipoamidase sirtuin 4: Sirt4; NAD-dependent protein deacetylase sirtuin 5: 124336398; NAD-dependent protein deacetylase sirtuin 6: Sirt6.
NAD+ <=> NADP+. NADPH + NAD+ + H+ <=> NADP+ + NADH + H+ (R13176, EC 7.1.1.1). Catalysed by proton-translocating NAD(P)+ transhydrogenase: 124310913.
Nicotinamide D-ribonucleotide => Nicotinamide-beta-riboside. Nicotinamide D-ribonucleotide + H2O <=> Nicotinamide-beta-riboside + Orthophosphate (R02323, EC 3.1.3.5). Catalysed by 5'-nucleotidase: 124340972, 124340984, Nt5b; 5'-nucleotidase: 124315216, 124315185.
Nicotinamide-beta-riboside <=> Nicotinamide. Nicotinamide-beta-riboside + Orthophosphate <=> Nicotinamide + alpha-D-Ribose 1-phosphate (R02294, EC 2.4.2.1). Catalysed by purine-nucleoside phosphorylase: 124341209.
Nicotinamide-beta-riboside => Nicotinamide D-ribonucleotide. ATP + Nicotinamide-beta-riboside <=> ADP + Nicotinamide D-ribonucleotide (R02324, EC 2.7.1.22). Catalysed by nicotinamide/nicotinate riboside kinase: 124341883.
